EMBL GEMs Erwinia iniecta B120: Valine, leucine, and isoleucine metabolism
Organism: Erwinia iniecta B120
16 reactions and 20 genes.
The model file names no subsystems; reactions are grouped by the subsystem or pathway that their identifiers have in BiGG, VMH, KEGG or MetaCyc, so a group may be only a fragment of its pathway.

1. Dihydroxy-acid dehydratase (2,3-dihydroxy-3-methylbutanoate), EC 4.2.1.9
   (R)-2,3-Dihydroxy-3-methylbutanoate → 3-Methyl-2-oxobutanoate + H2O  (cytosol)
   Genes: WP_052900523.1

2. 2-isopropylmalate synthase, EC 2.3.3.13
   3-Methyl-2-oxobutanoate + Acetyl-CoA + H2O → 3-Carboxy-3-hydroxy-4-methylpentanoate + CoA + H+  (cytosol)
   Genes: WP_052898768.1 or WP_052900245.1 or WP_052902525.1

3. 2-isopropylmalate hydratase, EC 4.2.1.33
   2-Isopropylmaleate + H2O ⇌ 3-Carboxy-3-hydroxy-4-methylpentanoate  (cytosol)
   Genes: WP_052900239.1 and WP_052900241.1

4. Valine transaminase, EC 2.6.1.6
   2-Oxoglutarate + L-Valine ⇌ 3-Methyl-2-oxobutanoate + L-Glutamate  (cytosol)
   Genes: WP_052900521.1

5. Valine-pyruvate aminotransferase, EC 2.6.1.66
   3-Methyl-2-oxobutanoate + L-Alanine → Pyruvate + L-Valine  (cytosol)
   Genes: WP_052896829.1 or WP_052901046.1

6. 2-aceto-2-hydroxybutanoate synthase, EC 2.2.1.6
   2-Oxobutanoate + H+ + Pyruvate → (S)-2-Aceto-2-hydroxybutanoate + CO2  (cytosol)
   Genes: WP_052901189.1 or (WP_052900249.1 and WP_052900251.1) or (WP_052900519.1 and WP_052900520.1)

7. Ketol-acid reductoisomerase (2-Acetolactate), EC 1.1.1.86
   (S)-2-Aceto-2-hydroxybutanoate + H+ + NADPH ⇌ (R)-2,3-Dihydroxy-3-methylpentanoate + NADP+  (cytosol)
   Genes: WP_052900526.1

8. Dihydroxy-acid dehydratase (2,3-dihydroxy-3-methylpentanoate), EC 4.2.1.9
   (R)-2,3-Dihydroxy-3-methylpentanoate → (S)-3-Methyl-2-oxopentanoate + H2O  (cytosol)
   Genes: WP_052900523.1

9. Isoleucine transaminase, EC 2.6.1.42
   2-Oxoglutarate + L-Isoleucine ⇌ (S)-3-Methyl-2-oxopentanoate + L-Glutamate  (cytosol)
   Genes: WP_052900521.1

10. Leucine transaminase (irreversible), EC 2.6.1.67
   4-Methyl-2-oxopentanoate + L-Glutamate → 2-Oxoglutarate + L-Leucine  (cytosol)
   Genes: WP_052900521.1 or WP_052902055.1

11. Acetolactate synthase, EC 2.2.1.6
   H+ + 2 Pyruvate → (S)-2-Acetolactate + CO2  (cytosol)
   Genes: WP_052901189.1 or (WP_052900249.1 and WP_052900251.1) or (WP_052900519.1 and WP_052900520.1)

12. Ketol-acid reductoisomerase (2,3-dihydroxy-3-methylbutanoate), EC 1.1.1.86
   (R)-2,3-Dihydroxy-3-methylbutanoate + NADP+ ⇌ (S)-2-Acetolactate + H+ + NADPH  (cytosol)
   Genes: WP_052900526.1

13. 3-isopropylmalate dehydrogenase, EC 1.1.1.85
   3-Carboxy-2-hydroxy-4-methylpentanoate + NAD+ → 3-Carboxy-4-methyl-2-oxopentanoate + H+ + NADH  (cytosol)
   Genes: WP_052898910.1 or WP_052900243.1

14. 2-Oxo-4-methyl-3-carboxypentanoate decarboxylation, EC 1.1.1.85
   3-Carboxy-4-methyl-2-oxopentanoate + H+ → 4-Methyl-2-oxopentanoate + CO2  (cytosol)
   Genes: WP_052898910.1 or WP_052900243.1 (can also be spontaneous)

15. 3-isopropylmalate dehydratase, EC 4.2.1.33
   3-Carboxy-2-hydroxy-4-methylpentanoate ⇌ 2-Isopropylmaleate + H2O  (cytosol)
   Genes: WP_052900239.1 and WP_052900241.1

16. L-threonine deaminase, EC 4.3.1.19
   L-Threonine → 2-Oxobutanoate + Ammonium  (cytosol)
   Genes: WP_052900106.1 or WP_052900524.1

Genes: WP_052901189.1, WP_052900249.1, WP_052900251.1, WP_052900519.1, WP_052900520.1, WP_052900523.1, WP_052900521.1, WP_052898910.1, WP_052900243.1, WP_052900239.1, WP_052900241.1, WP_052898768.1, WP_052900245.1, WP_052902525.1, WP_052900526.1, WP_052902055.1, WP_052900106.1, WP_052900524.1, WP_052896829.1, WP_052901046.1